Taurine biosynthesis in Pelecanoides urinatrix

Class: Organosulfur biosynthesis. Proteins placed by automatic annotation (unreviewed entries).

Sub-pathway: hypotaurine from L-cysteine
Step 1 of 2: cysteine dioxygenase (EC 1.13.11.20). Genes: Cdo1 (PELURI_R03477, A0A7L3BLG1)
  L-cysteine + O2 = 3-sulfino-L-alanine + H(+) [RHEA:20441]
